Clusters of the STRING functional association network
Organism: Oryctolagus cuniculus

Mostly uncharacterized, incl. Metamorphosis, and Sorting nexin SNX20/SNX21: TTC38, RERG, FKBP14, SNX20, ENOSF1, G1SW07_RABIT, SETD4, ZNF76, METTL6, TMEM14C, KIAA1958, HECA, ZNF408, AFF3, ATRAID, GPATCH3, ARMC9, PCDH9, ENSOCUP00000043859, ZNRF2
Mixed, incl. Tetratricopeptide repeat protein 38, and Rubisco LSMT substrate-binding: TTC38, ENOSF1, SETD4, ZNF76, TMEM14C, KIAA1958, ARMC9
Mixed, incl. Sorting nexin SNX20/SNX21, and tRNA (cytosine-3-)-methyltransferase activity: RERG, SNX20, METTL6, HECA, ENSOCUP00000043859, ZNRF2
Mostly uncharacterized, incl. RNA-binding protein Musashi homologue, RNA recognition motif 2, and Olfactory receptor subfamily 6C-like: EFCAB3, ZKSCAN5, ZNF384, LPGAT1, HOPX, EXD2, MREG, LRIG1, OR6C1, OR6C3, MSI2, STK11IP, METTL2A, AFAP1L2, TBC1D10B, TLK1, G1T9D3_RABIT, ZC3H14, PLEKHG1, FBXO38, ZNF329, DNAJC14, G1TT37_RABIT, MSI1, MSANTD1, LOC100352637, CIR1, AMMECR1L, TMUB2, SLC4A1AP, TLK2, PRMT9, SMOC2, ZNF280C, CYP2S1, LOC100344065, ENSOCUP00000044596, CRYBG2, NRDE2, CLMN
Mostly uncharacterized, incl. AMMECR1 domain, and thromboxane-A synthase activity: EFCAB3, ZKSCAN5, ZNF384, OR6C1, OR6C3, STK11IP, METTL2A, TBC1D10B, TLK1, ZNF329, DNAJC14, CIR1, AMMECR1L, TMUB2, SLC4A1AP, TLK2, ZNF280C, CYP2S1, LOC100344065, ENSOCUP00000044596, CRYBG2, NRDE2
Mostly uncharacterized, incl. AMMECR1 domain, and Transmembrane and ubiquitin-like domain-containing protein 1/2: EFCAB3, ZKSCAN5, STK11IP, METTL2A, TBC1D10B, TLK1, ZNF329, DNAJC14, CIR1, AMMECR1L, TMUB2, SLC4A1AP, TLK2, LOC100344065, NRDE2
Mixed, incl. AMMECR1 domain, and Transmembrane and ubiquitin-like domain-containing protein 1/2: ZKSCAN5, STK11IP, TBC1D10B, ZNF329, DNAJC14, CIR1, AMMECR1L, TMUB2, SLC4A1AP, NRDE2
Mixed, incl. CBF1-interacting co-repressor CIR, N-terminal domain, and Positive regulation of RNA export from nucleus: STK11IP, TBC1D10B, DNAJC14, CIR1, NRDE2
Mixed, incl. AMMECR1 domain, and Transmembrane and ubiquitin-like domain-containing protein 1/2: ZKSCAN5, ZNF329, AMMECR1L, TMUB2, SLC4A1AP
Mixed, incl. tRNA (cytosine-3-)-methyltransferase activity, and EF-hand domain pair: EFCAB3, METTL2A, TLK1, TLK2, LOC100344065
Mixed, incl. thromboxane-A synthase activity, and Trypsin: ZNF384, OR6C1, OR6C3, ZNF280C, CYP2S1, ENSOCUP00000044596, CRYBG2
Mostly uncharacterized, incl. RNA-binding protein Musashi homologue, RNA recognition motif 2, and Phosphatidylinositol acyl-chain remodeling: LPGAT1, HOPX, EXD2, MREG, LRIG1, MSI2, AFAP1L2, G1T9D3_RABIT, ZC3H14, PLEKHG1, FBXO38, MSI1, MSANTD1, LOC100352637, PRMT9, SMOC2, CLMN
Mixed, incl. PKHG1/2/3, pleckstrin homology (PH) domain, and RNA-binding protein Musashi homologue, RNA recognition motif 2: EXD2, MSI2, ZC3H14, PLEKHG1, PRMT9
Mixed, incl. RNA-binding protein Musashi homologue, RNA recognition motif 2, and Positive regulation of T cell mediated immune response to tumor cell: HOPX, LRIG1, G1T9D3_RABIT, FBXO38, MSI1, MSANTD1, LOC100352637, SMOC2
Eukaryotic translation initiation factor SUI1, and Translation-initiation factor 2: G1T5U2_RABIT, EIF1-2, EIF5B, EIF1, EIF5
Mixed, incl. Chronic myeloid leukemia, and IRS activation: INPPL1, CRKL, SH3GL2, PTPRJ, GAB1, MET, PTPN11, CBL, PIK3CB, PIK3R1, CBLB, SOS2, SHC4, IRS1, NF1, PTPN1, ABL2, MST1R, EGFR, INSRR, IRS4, KRAS, PIK3CG, LOC100345250, IGF1R, GRB10, SHC1, AXL, GAB2, NRAS, SOS1, INS, PIK3CD, IGF1, LOC100340625, PIK3R5, PIK3CA, BCR, MST1, ROS1, LOC100339305, RAPGEF1, EML4, ENSOCUP00000034346, RRAS2, SH3GL3, INPP5D, ENSOCUP00000036170, FRS3, ABL1, P3R3URF, SHC3, PTPN6, SH3KBP1, INSR, GRB2, ALK, RAPH1, PIK3R6
Mixed, incl. Interleukin-3, Interleukin-5 and GM-CSF signaling, and IRS activation: INPPL1, CRKL, GAB1, PTPN11, CBL, PIK3CB, PIK3R1, SOS2, SHC4, IRS1, NF1, PTPN1, ABL2, EGFR, INSRR, IRS4, KRAS, PIK3CG, LOC100345250, IGF1R, GRB10, SHC1, AXL, GAB2, NRAS, SOS1, INS, PIK3CD, IGF1, LOC100340625, PIK3R5, PIK3CA, BCR, ROS1, LOC100339305, RAPGEF1, EML4, ENSOCUP00000034346, RRAS2, INPP5D, FRS3, ABL1, SHC3, PTPN6, INSR, GRB2, ALK, PIK3R6
Mixed, incl. Signaling by Erythropoietin, and Insulin receptor binding: INPPL1, CRKL, GAB1, PTPN11, CBL, PIK3CB, PIK3R1, SOS2, SHC4, IRS1, PTPN1, ABL2, EGFR, INSRR, IRS4, PIK3CG, LOC100345250, IGF1R, GRB10, SHC1, AXL, GAB2, SOS1, INS, PIK3CD, IGF1, PIK3R5, PIK3CA, BCR, LOC100339305, RAPGEF1, ENSOCUP00000034346, RRAS2, INPP5D, FRS3, ABL1, SHC3, PTPN6, INSR, GRB2, PIK3R6
Phosphotyrosine residue binding, and Core histone H2A/H2B/H3/H4: INPPL1, CRKL, GAB1, PTPN11, CBL, SOS2, SHC4, ABL2, EGFR, SHC1, AXL, GAB2, SOS1, BCR, ENSOCUP00000034346, INPP5D, ABL1, SHC3, PTPN6, GRB2
Mixed, incl. Interleukin-15 signaling, and Protein-tyrosine phosphatase, non-receptor type-6, -11: INPPL1, GAB1, PTPN11, SOS2, SHC4, EGFR, SHC1, AXL, GAB2, SOS1, ENSOCUP00000034346, PTPN6, GRB2
MET activates PTPN11, and Core histone H2A/H2B/H3/H4: GAB1, PTPN11, SOS2, EGFR, SHC1, SOS1, GRB2
F-actin binding, and Abr/Bcr: CRKL, CBL, ABL2, BCR, ABL1
Phosphatidylinositol 3-kinase complex, class I, and IRS activation: PIK3CB, PIK3R1, IRS1, PTPN1, INSRR, IRS4, PIK3CG, LOC100345250, IGF1R, GRB10, INS, PIK3CD, IGF1, PIK3R5, PIK3CA, LOC100339305, RRAS2, INSR, PIK3R6
Phosphatidylinositol 3-kinase complex, class I, and Insulin receptor substrate: PIK3CB, PIK3R1, IRS4, PIK3CG, LOC100345250, PIK3CD, PIK3R5, PIK3CA, LOC100339305, RRAS2, PIK3R6
Phosphatidylinositol 3-kinase complex, class I: PIK3CB, PIK3R1, PIK3CG, LOC100345250, PIK3R5, PIK3CA
Insulin family, and Insulin receptor complex: IRS1, IGF1R, INS, IGF1, INSR
Mixed, incl. Estrogen-stimulated signaling through PRKCZ, and Swimming behavior: NF1, KRAS, NRAS, LOC100340625, EML4, ALK
Synaptic vesicle uncoating, and Adaptor protein Cbl: SH3GL2, MET, CBLB, SH3GL3, SH3KBP1
Mixed, incl. PABP, RNA recognition motif 2, and C-terminal domain of Poly(A)-binding protein. Present also in Drosophila hyperplastics discs protein.: PABPC1L2B, PABPC1L, U3KMZ1_RABIT, ENSOCUP00000035024, ENSOCUP00000046701, ENSOCUP00000047003
ERBB2 signaling pathway: ERBB2, EREG, AREG, EGF, ERBB3, EPGN, NRG1, ERBB4, HBEGF, BTC
ERBB2-EGFR signaling pathway: EREG, AREG, EGF, ERBB4, BTC
Mixed, incl. PI3K Cascade, and VEGF ligand-receptor interactions: PDGFRA, FGF2, FGF9, PDGFRB, FGF6, S100A13, FGF19, FLT3, KDR, PDGFA, FGF16, FGF10, TIE1, KLB, FLT4, VEGFA, FGF5, FGF1, PDGFD, ANGPT2, FRS2, PDGFC, TEK, VEGFD, VEGFC, FGFBP1, FLT1, FGF4, DOK2, KL, PGF, ANGPT4, G1U373_RABIT, FGF23, IL34, CSF1, LOC100358984, PDGFB, HGF, KITLG, FGF18, FGFR2, CSF1R, KIT, ENSOCUP00000035160, TGFA, ENSOCUP00000035577, FGF7, FGFR4, FGF17, FGFR1, ENSOCUP00000042043, FGF13, ENSOCUP00000047273, ANGPT1
Mixed, incl. Fibroblast growth factor receptor binding, and Tyrosine-protein kinase, receptor class III, conserved site: PDGFRA, FGF2, FGF9, PDGFRB, FGF6, S100A13, FGF19, FLT3, KDR, PDGFA, FGF16, FGF10, KLB, FLT4, VEGFA, FGF5, FGF1, PDGFD, FRS2, PDGFC, VEGFD, VEGFC, FGFBP1, FLT1, FGF4, KL, PGF, FGF23, IL34, CSF1, LOC100358984, PDGFB, HGF, KITLG, FGF18, FGFR2, CSF1R, KIT, TGFA, FGF7, FGFR4, FGF17, FGFR1, ENSOCUP00000042043, FGF13
Fibroblast growth factor receptor binding, and PDGF/VEGF domain: PDGFRA, FGF2, FGF9, PDGFRB, FGF6, FGF19, FLT3, KDR, PDGFA, FGF16, FGF10, KLB, FLT4, VEGFA, FGF5, PDGFD, FRS2, PDGFC, VEGFD, VEGFC, FLT1, FGF4, KL, PGF, FGF23, LOC100358984, PDGFB, HGF, FGF18, FGFR2, TGFA, FGF7, FGFR4, FGF17, FGFR1, ENSOCUP00000042043
Fibroblast growth factor receptor binding, and VEGF ligand-receptor interactions: FGF2, FGF9, FGF6, FGF19, FLT3, KDR, FGF16, FGF10, KLB, FLT4, VEGFA, FGF5, FRS2, VEGFD, VEGFC, FLT1, FGF4, KL, PGF, FGF23, LOC100358984, HGF, FGF18, FGFR2, FGF7, FGFR4, FGF17, FGFR1
Fibroblast growth factor receptor binding, and Fibroblast growth factor receptor family: FGF2, FGF9, FGF19, FLT3, FGF10, KLB, FGF5, FRS2, FGF4, KL, FGF23, HGF, FGF18, FGFR2, FGF7, FGFR4, FGF17, FGFR1
FGFR4 ligand binding and activation, and Mammary gland bud formation: FGF2, FGF19, FGF10, KLB, FRS2, FGF4, KL, FGF23, FGF18, FGFR2, FGFR4, FGF17, FGFR1
Positive regulation of cell chemotaxis to fibroblast growth factor, and Mammary gland bud formation: FGF2, FGF10, FRS2, FGF18, FGFR2, FGFR1
Phospholipase C-mediated cascade; FGFR2, and MET activates STAT3: FGF9, FLT3, FGF5, HGF, FGF7
VEGF ligand-receptor interactions: FGF6, KDR, FGF16, FLT4, VEGFA, VEGFD, VEGFC, FLT1, PGF, LOC100358984
